superpathway of ammonia assimilation (plants)

Organism: Cajanus Cajan
Source: PigeonpeaCyc enzyme list, placed on PMN pathways by enzyme name (computationally predicted pathway/genome database)

Reaction steps:
[ammonia assimilation cycle II]
1. ammonium + L-glutamate + ATP => H+ + L-glutamine + ADP + phosphate (EC 6.3.1.2; GLUTAMINESYN-RXN)
   enzyme: glutamine synthetase, encoded by CAJAN_19601.1, CAJAN_38476.1, CAJAN_05277.1, CAJAN_06224.1, CAJAN_06232.1, CAJAN_06237.1, CAJAN_38610.1
2. 2-oxoglutarate + L-glutamine + 2 reduced ferredoxin [iron-sulfur] cluster + 2 H+ => 2 L-glutamate + 2 oxidized ferredoxin [iron-sulfur] cluster (EC 1.4.7.1; GLUTAMATE-SYNTHASE-FERREDOXIN-RXN)
   enzyme: glutamate dehydrogenase (ferredoxin), encoded by CAJAN_30166.1
[L-glutamate biosynthesis IV]
3. L-glutamine + 2-oxoglutarate + NADH + H+ => 2 L-glutamate + NAD+ (EC 1.4.1.14; GLUTAMATE-SYNTHASE-NADH-RXN)
   enzyme: glutamate synthase, encoded by CAJAN_08831.1, CAJAN_04622.1

Genes (10): CAJAN_19601.1, CAJAN_38476.1, CAJAN_05277.1, CAJAN_06224.1, CAJAN_06232.1, CAJAN_06237.1, CAJAN_38610.1, CAJAN_30166.1, CAJAN_08831.1, CAJAN_04622.1

Identifier: PWY-3282
Synonyms: GS/GOGAT pathway
Pathway class: Ammonia Assimilation
Sub-pathways: ammonia assimilation cycle II; ammonia assimilation cycle I
Evidence in the reference record: curator inference

Summary (from the reference record of this pathway):
The primary nitrogen assimilation routes in photosynthetic eukaryotes and prokaryotes are nitrogen fixation, nitrate assimilation, and ammonia assimilation. Ammonia is liberated by photorespiration, protein and amino acid metabolism, and the breakdown of nitrogen transport compounds. The rate of ammonia generation during photorespiration is about 10 times the rate of nitrate assimilation. The ammonia released from photorespiration is immediately re-assimilated via the ammonia assimilation cycle. The net result of this cycle is the conversion of one molecule of ammonia to one molecule of glutamate at the expense of one ATP molecule. The pathway includes two steps catalyzed by glutamine synthetase (GS) and glutamate synthase (also known as glutamine oxoglutarate aminotansferase or GOGAT), and thus is often referred to as the GS/GOGAT pathway. Two types of GOGAT are known in photosynthetic organisms - NADH-dependent, and ferredoxin-dependent. NADH-GOGAT is found in the nucleus of vascular plants, fungi, and diatoms. The ferredoxin-dependent enzyme is only found in Cyanobacteria and photosynthetic eukaryotes. Plants possess both enzymes. An NADPH-dependent version of GOGAT is found in non-photosynthetic bacteria and archaea (see ammonia assimilation cycle III).
